Organism: Streptomyces morookaense. Proteins placed by automatic annotation (unreviewed entries).

Other members. Genes: HG542_19210 (A0A7Y7B669)

Pathway: L-ascorbate biosynthesis (cofactor biosynthesis) in Streptomyces morookaense.
